One subsystem of ecModel_batch_improved (Yeast-Species-GEMs, ec_Schizosaccharomyces_pombe_GEM), a genome-scale metabolic model of Schizosaccharomyces pombe: 4 reactions and 3 genes.

- glutathione + L-alanine => pmet_r_0457 in the cytoplasm. g-glutamyltransferase (arm), encoded by GGT2_SCHPO or GGT1_SCHPO.
- pmet_r_0457 + 2.2222e-07 prot_O14194 => L-cysteinylglycine + L-gamma-glutamyl-L-alanine in the cytoplasm. g-glutamyltransferase (No1), encoded by GGT2_SCHPO.
- pmet_r_0457 + 2.2222e-07 prot_Q9US04 => L-cysteinylglycine + L-gamma-glutamyl-L-alanine in the cytoplasm. g-glutamyltransferase (No2), encoded by GGT1_SCHPO.
- H2O + L-glutamate + NAD + 1.1574e-05 prot_Q9USN5 => 2-oxoglutarate + ammonium + H+ + NADH in the cytoplasm. glutamate dehydrogenase (NAD) (No1), encoded by GDH2_SCHPO.

Subsystem: Taurine and hypotaurine metabolism